A KEGG organism pathway
Organism: Bdellovibrio sp. qaytius (Prokaryotes > Bacteria > Bdellovibrionota > Bdellovibrio)
Derived from the reference map by orthology, which does not show that the pathway is active here.

Reactions:
  3-Hydroxy-3-(4-methylpent-3-en-1-yl)glutaryl-CoA => 7-Methyl-3-oxo-6-octenoyl-CoA. 3-Hydroxy-3-(4-methylpent-3-en-1-yl)glutaryl-CoA <=> 7-Methyl-3-oxo-6-octenoyl-CoA + Acetate (R08090, EC 4.1.3.4). Catalysed by hydroxymethylglutaryl-CoA lyase: CIK05_14765.
  7-Methyl-3-oxo-6-octenoyl-CoA => 5-Methylhex-4-enoyl-CoA. 7-Methyl-3-oxo-6-octenoyl-CoA + CoA <=> 5-Methylhex-4-enoyl-CoA + Acetyl-CoA (R08091, EC 2.3.1.16). Catalysed by acetyl-CoA acyltransferase: CIK05_09255.
  (2E)-5-Methylhexa-2,4-dienoyl-CoA => 3-Hydroxy-5-methylhex-4-enoyl-CoA. (2E)-5-Methylhexa-2,4-dienoyl-CoA + H2O <=> 3-Hydroxy-5-methylhex-4-enoyl-CoA (R08093, EC 4.2.1.17). Catalysed by 3-hydroxyacyl-CoA dehydrogenase / enoyl-CoA hydratase / 3-hydroxybutyryl-CoA epimerase: CIK05_09250.
  3-Hydroxy-5-methylhex-4-enoyl-CoA => 5-Methyl-3-oxo-4-hexenoyl-CoA. 3-Hydroxy-5-methylhex-4-enoyl-CoA + NAD+ <=> 5-Methyl-3-oxo-4-hexenoyl-CoA + NADH + H+ (R08094, EC 1.1.1.35). Catalysed by 3-hydroxyacyl-CoA dehydrogenase / enoyl-CoA hydratase / 3-hydroxybutyryl-CoA epimerase: CIK05_09250.
  5-Methyl-3-oxo-4-hexenoyl-CoA => 3-Methylcrotonyl-CoA. 5-Methyl-3-oxo-4-hexenoyl-CoA + CoA <=> 3-Methylcrotonyl-CoA + Acetyl-CoA (R08095, EC 2.3.1.16). Catalysed by acetyl-CoA acyltransferase: CIK05_09255.
  cis-2-Methyl-5-isopropylhexa-2,5-dienoyl-CoA => 3-Hydroxy-2,6-dimethyl-5-methylene-heptanoyl-CoA. cis-2-Methyl-5-isopropylhexa-2,5-dienoyl-CoA + H2O <=> 3-Hydroxy-2,6-dimethyl-5-methylene-heptanoyl-CoA (R06411, EC 4.2.1.17). Catalysed by 3-hydroxyacyl-CoA dehydrogenase / enoyl-CoA hydratase / 3-hydroxybutyryl-CoA epimerase: CIK05_09250.
  trans-2-Methyl-5-isopropylhexa-2,5-dienoyl-CoA => 3-Hydroxy-2,6-dimethyl-5-methylene-heptanoyl-CoA. trans-2-Methyl-5-isopropylhexa-2,5-dienoyl-CoA + H2O <=> 3-Hydroxy-2,6-dimethyl-5-methylene-heptanoyl-CoA (R06412, EC 4.2.1.17). Catalysed by 3-hydroxyacyl-CoA dehydrogenase / enoyl-CoA hydratase / 3-hydroxybutyryl-CoA epimerase: CIK05_09250.

The pathway described above: Pinene, camphor and geraniol degradation - Bdellovibrio sp. qaytius
KEGG pathway bdq00907
Class: Metabolism > Metabolism of terpenoids and polyketides
